A KEGG organism pathway
Organism: Lycorma delicatula (spotted lanternfly) (Eukaryotes > Animals > Insects > other Insecta)
Genes are placed on KEGG's reference pathway by orthology. The organism may not use every step.
Only part of this genome's gene assignments is listed here.

[Reaction sequence 1]
(1) Pyruvate + Thiamin diphosphate => 2-(alpha-Hydroxyethyl)thiamine diphosphate. Pyruvate + Thiamin diphosphate <=> 2-(alpha-Hydroxyethyl)thiamine diphosphate + CO2 (R00014, EC 1.2.4.1). Catalysed by pyruvate dehydrogenase E1 component subunit alpha: 142321123; pyruvate dehydrogenase E1 component subunit beta: Pdhb (142323446), 142325080.
(2) 2-(alpha-Hydroxyethyl)thiamine diphosphate + Enzyme N6-(lipoyl)lysine <=> [Dihydrolipoyllysine-residue acetyltransferase] S-acetyldihydrolipoyllysine + Thiamin diphosphate (R03270, EC 1.2.4.1). Catalysed by pyruvate dehydrogenase E1 component subunit alpha: 142321123; pyruvate dehydrogenase E1 component subunit beta: Pdhb, 142325080.
(3) [Dihydrolipoyllysine-residue acetyltransferase] S-acetyldihydrolipoyllysine => Acetyl-CoA + Enzyme N6-(dihydrolipoyl)lysine. Acetyl-CoA + Enzyme N6-(dihydrolipoyl)lysine <=> CoA + [Dihydrolipoyllysine-residue acetyltransferase] S-acetyldihydrolipoyllysine (R02569, EC 2.3.1.12). Catalysed by pyruvate dehydrogenase E2 component (dihydrolipoyllysine-residue acetyltransferase): muc (142318371), 142332015.
  Alternative to steps 1-3: Pyruvate => Acetyl-CoA. Pyruvate + CoA + NAD+ <=> Acetyl-CoA + CO2 + NADH + H+ (R00209, EC 1.2.1.104). Catalysed by pyruvate dehydrogenase E1 component subunit alpha: 142321123; pyruvate dehydrogenase E1 component subunit beta: Pdhb, 142325080; dihydrolipoyl dehydrogenase: 142333441; pyruvate dehydrogenase E2 component (dihydrolipoyllysine-residue acetyltransferase): muc, 142332015.
(4) Enzyme N6-(dihydrolipoyl)lysine <=> Enzyme N6-(lipoyl)lysine. Enzyme N6-(dihydrolipoyl)lysine + NAD+ <=> Enzyme N6-(lipoyl)lysine + NADH + H+ (R07618, EC 1.8.1.4). Catalysed by dihydrolipoyl dehydrogenase: 142333441.

[Reaction sequence 2]
(1) Octanoyl-[acp] => [Glycine cleavage system H]-N6-octanoyl-L-lysine. Octanoyl-[acp] + Glycine cleavage system H <=> [Glycine cleavage system H]-N6-octanoyl-L-lysine + Acyl-carrier protein (R12428, EC 2.3.1.181). Catalysed by lipoyl(octanoyl) transferase 2: Lipt2 (142330688).
(2) [Glycine cleavage system H]-N6-octanoyl-L-lysine => Dihydrolipoylprotein. [Glycine cleavage system H]-N6-octanoyl-L-lysine + [Fe-S] cluster scaffold protein carrying a [4Fe-4S]2+ cluster + 2 S-Adenosyl-L-methionine + 2 Reduced [2Fe-2S] ferredoxin + 8 H+ <=> Dihydrolipoylprotein + [Fe-S] cluster scaffold protein + 2 Hydrogen sulfide + 4 Fe2+ + 2 L-Methionine + 2 5'-Deoxyadenosine + 2 Oxidized [2Fe-2S] ferredoxin (R12424, EC 2.8.1.8). Catalysed by lipoyl synthase: Las (142332302).
(3) Dihydrolipoylprotein => Enzyme N6-(dihydrolipoyl)lysine. Dihydrolipoylprotein + Lipoyl-carrier protein E2 <=> Glycine cleavage system H + Enzyme N6-(dihydrolipoyl)lysine (R12432, EC 2.3.1.204). Catalysed by lipoyltransferase 1: Lipt1 (142334494).

[Reaction sequence 3]
(1) Octanoyl-[acp] => [Lipoyl-carrier protein E2]-N6-octanoyl-L-lysine. Octanoyl-[acp] + Lipoyl-carrier protein E2 <=> [Lipoyl-carrier protein E2]-N6-octanoyl-L-lysine + Acyl-carrier protein (R12427, EC 2.3.1.181). Catalysed by lipoyltransferase 1: Lipt1.
(2) [Lipoyl-carrier protein E2]-N6-octanoyl-L-lysine => Enzyme N6-(dihydrolipoyl)lysine. [Lipoyl-carrier protein E2]-N6-octanoyl-L-lysine + [Fe-S] cluster scaffold protein carrying a [4Fe-4S]2+ cluster + 2 S-Adenosyl-L-methionine + 2 Reduced [2Fe-2S] ferredoxin + 8 H+ <=> Enzyme N6-(dihydrolipoyl)lysine + [Fe-S] cluster scaffold protein + 2 Hydrogen sulfide + 4 Fe2+ + 2 L-Methionine + 2 5'-Deoxyadenosine + 2 Oxidized [2Fe-2S] ferredoxin (R12423, EC 2.8.1.8). Catalysed by lipoyl synthase: Las.
(3) From the substrate of step 1: Octanoyl-[acp] => [Glycine cleavage system H]-N6-octanoyl-L-lysine. Reaction R12428 (Lipt2), as in step 1 of reaction sequence 2.
(4) [Glycine cleavage system H]-N6-octanoyl-L-lysine => Dihydrolipoylprotein. Reaction R12424 (Las), as in step 2 of reaction sequence 2.

[Reaction sequence 4 (genes listed for only part of it)]
(1) Glycine + Lipoylprotein => [Protein]-S8-aminomethyldihydrolipoyllysine + CO2. Reaction R03425.
(2) [Protein]-S8-aminomethyldihydrolipoyllysine + Tetrahydrofolate <=> Dihydrolipoylprotein + 5,10-Methylenetetrahydrofolate + Ammonia (R04125, EC 2.1.2.10). Catalysed by glycine cleavage system T protein (aminomethyltransferase): 142331081.
(3) Dihydrolipoylprotein <=> Lipoylprotein. Dihydrolipoylprotein + NAD+ <=> Lipoylprotein + NADH + H+ (R03815, EC 1.8.1.4). Catalysed by dihydrolipoyl dehydrogenase: 142333441.
(4) From the substrate of step 2: Glycine + Tetrahydrofolate => Ammonia + 5,10-Methylenetetrahydrofolate. Glycine + Tetrahydrofolate + NAD+ <=> 5,10-Methylenetetrahydrofolate + Ammonia + CO2 + NADH + H+ (R01221, EC 1.4.1.27). Catalysed by dihydrolipoyl dehydrogenase: 142333441; glycine cleavage system T protein (aminomethyltransferase): 142331081; glycine cleavage system H protein: ppl (142329146).

[Further reactions]
  Links Enzyme N6-(dihydrolipoyl)lysine + 2-Methylpropanoyl-CoA and [Dihydrolipoyllysine-residue (2-methylpropanoyl)transferase] S-(2-methylpropanoyl)dihydrolipoyllysine. 2-Methylpropanoyl-CoA + Enzyme N6-(dihydrolipoyl)lysine <=> CoA + [Dihydrolipoyllysine-residue (2-methylpropanoyl)transferase] S-(2-methylpropanoyl)dihydrolipoyllysine (R02662, EC 2.3.1.168). Catalysed by 2-oxoisovalerate dehydrogenase E2 component (dihydrolipoyl transacylase): Dbct (142327513).
  Links Enzyme N6-(dihydrolipoyl)lysine + (S)-2-Methylbutanoyl-CoA and [Dihydrolipoyllysine-residue (2-methylpropanoyl)transferase] S-(2-methylbutanoyl)dihydrolipoyllysine. (S)-2-Methylbutanoyl-CoA + Enzyme N6-(dihydrolipoyl)lysine <=> CoA + [Dihydrolipoyllysine-residue (2-methylpropanoyl)transferase] S-(2-methylbutanoyl)dihydrolipoyllysine (R03174, EC 2.3.1.168). Catalysed by 2-oxoisovalerate dehydrogenase E2 component (dihydrolipoyl transacylase): Dbct.
  Links Enzyme N6-(dihydrolipoyl)lysine + 3-Methylbutanoyl-CoA and [Dihydrolipoyllysine-residue (2-methylpropanoyl)transferase] S-(3-methylbutanoyl)dihydrolipoyllysine. 3-Methylbutanoyl-CoA + Enzyme N6-(dihydrolipoyl)lysine <=> CoA + [Dihydrolipoyllysine-residue (2-methylpropanoyl)transferase] S-(3-methylbutanoyl)dihydrolipoyllysine (R04097, EC 2.3.1.168). Catalysed by 2-oxoisovalerate dehydrogenase E2 component (dihydrolipoyl transacylase): Dbct.
  Links Thiamin diphosphate + 3-Methyl-2-oxobutanoic acid and 2-Methyl-1-hydroxypropyl-ThPP. 3-Methyl-2-oxobutanoic acid + Thiamin diphosphate <=> 2-Methyl-1-hydroxypropyl-ThPP + CO2 (R07599, EC 1.2.4.4). Catalysed by 2-oxoisovalerate dehydrogenase E1 component subunit alpha: BckdhA (142328081); 2-oxoisovalerate dehydrogenase E1 component subunit beta: BckdhB (142329775).
  Links 2-Methyl-1-hydroxypropyl-ThPP + Enzyme N6-(lipoyl)lysine and Thiamin diphosphate + [Dihydrolipoyllysine-residue (2-methylpropanoyl)transferase] S-(2-methylpropanoyl)dihydrolipoyllysine. 2-Methyl-1-hydroxypropyl-ThPP + Enzyme N6-(lipoyl)lysine <=> [Dihydrolipoyllysine-residue (2-methylpropanoyl)transferase] S-(2-methylpropanoyl)dihydrolipoyllysine + Thiamin diphosphate (R07600, EC 1.2.4.4). Catalysed by 2-oxoisovalerate dehydrogenase E1 component subunit alpha: BckdhA; 2-oxoisovalerate dehydrogenase E1 component subunit beta: BckdhB.
  Links Thiamin diphosphate + 4-Methyl-2-oxopentanoate and 3-Methyl-1-hydroxybutyl-ThPP. 4-Methyl-2-oxopentanoate + Thiamin diphosphate <=> 3-Methyl-1-hydroxybutyl-ThPP + CO2 (R07601, EC 1.2.4.4). Catalysed by 2-oxoisovalerate dehydrogenase E1 component subunit alpha: BckdhA; 2-oxoisovalerate dehydrogenase E1 component subunit beta: BckdhB.
  Links 3-Methyl-1-hydroxybutyl-ThPP + Enzyme N6-(lipoyl)lysine and Thiamin diphosphate + [Dihydrolipoyllysine-residue (2-methylpropanoyl)transferase] S-(3-methylbutanoyl)dihydrolipoyllysine. 3-Methyl-1-hydroxybutyl-ThPP + Enzyme N6-(lipoyl)lysine <=> [Dihydrolipoyllysine-residue (2-methylpropanoyl)transferase] S-(3-methylbutanoyl)dihydrolipoyllysine + Thiamin diphosphate (R07602, EC 1.2.4.4). Catalysed by 2-oxoisovalerate dehydrogenase E1 component subunit alpha: BckdhA; 2-oxoisovalerate dehydrogenase E1 component subunit beta: BckdhB.
  Links Thiamin diphosphate + (S)-3-Methyl-2-oxopentanoic acid and 2-Methyl-1-hydroxybutyl-ThPP. (S)-3-Methyl-2-oxopentanoic acid + Thiamin diphosphate <=> 2-Methyl-1-hydroxybutyl-ThPP + CO2 (R07603, EC 1.2.4.4). Catalysed by 2-oxoisovalerate dehydrogenase E1 component subunit alpha: BckdhA; 2-oxoisovalerate dehydrogenase E1 component subunit beta: BckdhB.
  Links 2-Methyl-1-hydroxybutyl-ThPP + Enzyme N6-(lipoyl)lysine and Thiamin diphosphate + [Dihydrolipoyllysine-residue (2-methylpropanoyl)transferase] S-(2-methylbutanoyl)dihydrolipoyllysine. 2-Methyl-1-hydroxybutyl-ThPP + Enzyme N6-(lipoyl)lysine <=> [Dihydrolipoyllysine-residue (2-methylpropanoyl)transferase] S-(2-methylbutanoyl)dihydrolipoyllysine + Thiamin diphosphate (R07604, EC 1.2.4.4). Catalysed by 2-oxoisovalerate dehydrogenase E1 component subunit alpha: BckdhA; 2-oxoisovalerate dehydrogenase E1 component subunit beta: BckdhB.
  Thiamin diphosphate + 2-Oxoadipate => 4-Carboxy-1-hydroxybutyryl-ThPP. 2-Oxoadipate + Thiamin diphosphate <=> 4-Carboxy-1-hydroxybutyryl-ThPP + CO2 (R13166, EC 1.2.4.-). Catalysed by 2-oxoadipate dehydrogenase E1 component: 142326184.
  4-Carboxy-1-hydroxybutyryl-ThPP + Enzyme N6-(lipoyl)lysine <=> [Dihydrolipoyllysine-residue succinyltransferase] S-glutaryldihydrolipoyllysine + Thiamin diphosphate (R13167, EC 1.2.4.-). Catalysed by 2-oxoadipate dehydrogenase E1 component: 142326184.
  [Dihydrolipoyllysine-residue succinyltransferase] S-glutaryldihydrolipoyllysine => Enzyme N6-(dihydrolipoyl)lysine + Glutaryl-CoA. Glutaryl-CoA + Enzyme N6-(dihydrolipoyl)lysine <=> CoA + [Dihydrolipoyllysine-residue succinyltransferase] S-glutaryldihydrolipoyllysine (R02571, EC 2.3.1.61). Catalysed by 2-oxoglutarate dehydrogenase E2 component (dihydrolipoamide succinyltransferase): 142325124.
  [Dihydrolipoyllysine-residue succinyltransferase] S-succinyldihydrolipoyllysine => Succinyl-CoA + Enzyme N6-(dihydrolipoyl)lysine. Succinyl-CoA + Enzyme N6-(dihydrolipoyl)lysine <=> CoA + [Dihydrolipoyllysine-residue succinyltransferase] S-succinyldihydrolipoyllysine (R02570, EC 2.3.1.61). Catalysed by 2-oxoglutarate dehydrogenase E2 component (dihydrolipoamide succinyltransferase): 142325124.
  Lipoyl-AMP => Enzyme N6-(lipoyl)lysine. Lipoyl-AMP + Lipoyl-carrier protein E2 <=> Enzyme N6-(lipoyl)lysine + AMP (R12450). Catalysed by lipoyltransferase 1: Lipt1.

Name of this pathway: Lipoic acid metabolism - Lycorma delicatula (spotted lanternfly)
KEGG pathway lda00785
Class: Metabolism > Metabolism of cofactors and vitamins

[Modules complete in this genome]
  Pyruvate oxidation, pyruvate => acetyl-CoA (M00307)
  Lipoic acid biosynthesis, eukaryotes, octanoyl-ACP => dihydrolipoyl-H (M00882)
  Lipoic acid biosynthesis, animals and bacteria, octanoyl-ACP => dihydrolipoyl-H => dihydrolipoyl-E2 (M00883)
